# Irak1
Organism: Mus musculus (translated from human by orthology)
Modification: phosphorylation
Protein name: Interleukin-1 receptor-associated kinase 1

Substrates and sites (the sources may list a subunit or partner of the modifying enzyme):
1. Glipr2: Ser58 [RLIMS-P, SIGNOR, Sparser; PMID 25544559, 26678074]
2. Irak1: Thr66 [HPRD, KEA, PhosphoSite, SIGNOR; PMID 12138165]; Thr209 [KEA, PhosphoSite, SIGNOR, phosphoELM; PMID 14625308]; Ser376 [HPRD, KEA, PhosphoSite, SIGNOR, phosphoELM; PMID 11960013]; Thr387 [HPRD, KEA, PhosphoSite, RLIMS-P, SIGNOR, phosphoELM; PMID 11960013, 14625308, 25452754]
3. Irak1bp1: Ser55 [PhosphoSite]; Ser61 [PhosphoSite]; Ser63 [PhosphoSite]; Ser234 [PhosphoSite]; Thr236 [PhosphoSite]; Ser241 [PhosphoSite]; Thr246 [PhosphoSite]
4. Peli1: Ser70 [PhosphoSite]; Ser76 [PhosphoSite, SIGNOR; PMID 12496252, 19264966]; Ser78 [PhosphoSite, SIGNOR; PMID 12496252, 19264966]; Thr80 [PhosphoSite, SIGNOR; PMID 19264966]; Ser82 [PhosphoSite, SIGNOR; PMID 12496252, 19264966]; Thr86 [PhosphoSite, SIGNOR; PMID 12496252, 19264966]; Ser125 [PhosphoSite]; Thr127 [PhosphoSite]; Thr288 [PhosphoSite, SIGNOR; PMID 12496252, 19264966]; Ser293 [PhosphoSite, SIGNOR; PMID 12496252, 19264966]
5. Stat3: Ser727 [HPRD, KEA, PhosphoSite, REACH, SIGNOR, Sparser, phosphoELM; PMID 10446219, 10521505, 11335711, 11350938, 12576423, 12763138, 14551213, 15465816, 9343414, 9872331, 19380824]